Organism: Marchantia polymorpha
Source: MapMan bin assignment (PLAZA 5.0)

Genes assigned to this bin (1):
- Mapoly0079s0006

MapMan bin: Photosynthesis > photophosphorylation > photosystem II > assembly > assembly factor (Psb32)
Identifier: 1.1.1.3.12
Parent bin: Photosynthesis > photophosphorylation > photosystem II > assembly
